Pathway: Vancomycin resistance - Sphingomonas suaedae
KEGG pathway ssua01502
Organism: Sphingomonas suaedae (Prokaryotes > Bacteria > Alphaproteobacteria > Sphingomonas)
Projected from a reference pathway through KEGG orthologs, so not all of it need apply to this organism.
Class: Human Diseases > Drug resistance: antimicrobial

Genes:
* FPZ54_07530: D-alanine--D-alanine ligase [K01921; EC 6.3.2.4]
* alr (FPZ54_08310): alanine racemase [K01775; EC 5.1.1.1]
* FPZ54_07570: UDP-N-acetylmuramoyl-tripeptide--D-alanyl-D-alanine ligase [K01929; EC 6.3.2.10]
* FPZ54_07565: phospho-N-acetylmuramoyl-pentapeptide-transferase [K01000; EC 2.7.8.13]
* murG (FPZ54_07550): undecaprenyldiphospho-muramoylpentapeptide beta-N-acetylglucosaminyltransferase [K02563; EC 2.4.1.227]
